Phenylpropanoid biosynthesis in unclassified Fusobacterium (metagenomic species pangenome msp_1044)
Subsystem of Gut microbiome atlas model msp_1044, a genome-scale metabolic model of unclassified Fusobacterium (metagenomic species pangenome msp_1044). It holds 4 reactions.
The model file names no subsystems; reactions are grouped by the subsystem or pathway that their identifiers have in BiGG, VMH, KEGG or MetaCyc, so a group may be only a fragment of its pathway.

- H+ + 4-Coumarate => CO2 + 4-Vinylphenol in the cytosol. phenylacrylic acid decarboxylase (EC 4.1.1.-), no gene assigned.
- H+ + Caffeate => CO2 + 3,4-Dihydroxystyrene in the cytosol. rxn02415 (EC 4.1.1.-), no gene assigned.
- H2O + beta-D-Glucosyl-2-coumarinate => D-Glucose + 2-Coumarinate in the cytosol. beta-D-Glucosyl-2-coumarinate glucohydrolase (EC 3.2.1.21), no gene assigned.
- S-Adenosyl-L-methionine + 5-Hydroxyferuloyl-CoA <=> S-Adenosyl-homocysteine + H+ + Sinapoyl-CoA in the cytosol. S-adenosyl-L-methionine:caffeoyl-CoA 3-O-methyltransferase (EC 2.1.1.104), no gene assigned.